Alanine, aspartate and glutamate metabolism - Acidithiobacillus thiooxidans
KEGG pathway atx00250
Organism: Acidithiobacillus thiooxidans (Prokaryotes > Bacteria > other Pseudomonadota > Acidithiobacillus)
Projected from a reference pathway through KEGG orthologs, so not all of it need apply to this organism.
Class: Metabolism > Amino acid metabolism

Reactions:
L-Glutamate => 4-Aminobutanoate. L-Glutamate <=> 4-Aminobutanoate + CO2 (R00261, EC 4.1.1.15). Catalysed by glutamate decarboxylase: gadA (GCD22_00225).
L-Glutamate <=> Ammonia + 2-Oxoglutarate. L-Glutamate + NADP+ + H2O <=> 2-Oxoglutarate + Ammonia + NADPH + H+ (R00248, EC 1.4.1.13). Catalysed by glutamate synthase (NADPH) large chain: gltB (GCD22_02974); glutamate synthase (NADPH) small chain: gltD (GCD22_02975).
L-Glutamine + 2-Oxoglutarate => L-Glutamate. 2 L-Glutamate + NADP+ <=> L-Glutamine + 2-Oxoglutarate + NADPH + H+ (R00114, EC 1.4.1.13). Catalysed by glutamate synthase (NADPH) large chain: gltB; glutamate synthase (NADPH) small chain: gltD.
L-Glutamate => L-Glutamine. ATP + L-Glutamate + Ammonia <=> ADP + Orthophosphate + L-Glutamine (R00253, EC 6.3.1.2). Catalysed by glutamine synthetase: glnA (GCD22_03274).
L-Glutamine => Ammonia + L-Glutamate. L-Glutamine + H2O <=> L-Glutamate + Ammonia (R00256, EC 6.3.5.5). Catalysed by carbamoyl-phosphate synthase large subunit: carB (GCD22_00808); carbamoyl-phosphate synthase small subunit: carA (GCD22_00809).
L-Glutamine => Carbamoyl phosphate. 2 ATP + L-Glutamine + HCO3- + H2O <=> 2 ADP + Orthophosphate + L-Glutamate + Carbamoyl phosphate (R00575, EC 6.3.5.5). Catalysed by carbamoyl-phosphate synthase large subunit: carB; carbamoyl-phosphate synthase small subunit: carA.
L-Glutamine => D-Glucosamine 6-phosphate. L-Glutamine + D-Fructose 6-phosphate <=> L-Glutamate + D-Glucosamine 6-phosphate (R00768, EC 2.6.1.16). Catalysed by glutamine---fructose-6-phosphate transaminase (isomerizing): glmS (GCD22_00055).
L-Glutamine => 5-Phosphoribosylamine. 5-Phosphoribosylamine + Diphosphate + L-Glutamate <=> L-Glutamine + 5-Phospho-alpha-D-ribose 1-diphosphate + H2O (R01072, EC 2.4.2.14). Catalysed by amidophosphoribosyltransferase: ase1 (GCD22_02872).
(S)-1-Pyrroline-5-carboxylate <=> L-Glutamate. (S)-1-Pyrroline-5-carboxylate + NAD+ + 2 H2O <=> L-Glutamate + NADH + H+ (R00707, EC 1.2.1.88). Catalysed by RHH-type transcriptional regulator, proline utilization regulon repressor / proline dehydrogenase / delta 1-pyrroline-5-carboxylate dehydrogenase: putA (GCD22_00374).
(S)-1-Pyrroline-5-carboxylate <=> L-Glutamate. (S)-1-Pyrroline-5-carboxylate + NADP+ + 2 H2O <=> L-Glutamate + NADPH + H+ (R00708, EC 1.2.1.88). Catalysed by RHH-type transcriptional regulator, proline utilization regulon repressor / proline dehydrogenase / delta 1-pyrroline-5-carboxylate dehydrogenase: putA.
L-Aspartate <=> Oxaloacetate. L-Aspartate + 2-Oxoglutarate <=> Oxaloacetate + L-Glutamate (R00355, EC 2.6.1.1). Catalysed by aspartate aminotransferase: aspC (GCD22_02632).
L-Aspartate => Oxaloacetate. L-Aspartate + H2O + Oxygen <=> Oxaloacetate + Ammonia + Hydrogen peroxide (R00357, EC 1.4.3.16). Catalysed by L-aspartate oxidase: nadB1 (GCD22_01035).
L-Aspartate => N6-(1,2-Dicarboxyethyl)-AMP. GTP + IMP + L-Aspartate <=> GDP + Orthophosphate + N6-(1,2-Dicarboxyethyl)-AMP (R01135, EC 6.3.4.4). Catalysed by adenylosuccinate synthase: purA (GCD22_00997).
N6-(1,2-Dicarboxyethyl)-AMP => Fumarate. N6-(1,2-Dicarboxyethyl)-AMP <=> Fumarate + AMP (R01083, EC 4.3.2.2). Catalysed by adenylosuccinate lyase: purB (GCD22_03072).
L-Aspartate => N-Carbamoyl-L-aspartate. Carbamoyl phosphate + L-Aspartate <=> Orthophosphate + N-Carbamoyl-L-aspartate (R01397, EC 2.1.3.2). Catalysed by aspartate carbamoyltransferase catalytic subunit: pyrB (GCD22_00175).
L-Aspartate => N-(L-Arginino)succinate. ATP + L-Citrulline + L-Aspartate <=> AMP + Diphosphate + N-(L-Arginino)succinate (R01954, EC 6.3.4.5). Catalysed by argininosuccinate synthase: argG (GCD22_00489).
N-(L-Arginino)succinate => Fumarate. N-(L-Arginino)succinate <=> Fumarate + L-Arginine (R01086, EC 4.3.2.1). Catalysed by argininosuccinate lyase: argH (GCD22_03652).

Compounds on the reference map, across all species:
Ammonia; Pyruvate; L-Glutamate; 2-Oxoglutarate; Oxaloacetate; L-Alanine; Succinate; L-Aspartate; L-Glutamine; Fumarate; L-Asparagine; Citrate; Carbamoyl phosphate; Succinate semialdehyde; 4-Aminobutanoate; D-Glucosamine 6-phosphate; D-Aspartate; N-Carbamoyl-L-aspartate; 2-Oxoglutaramate; N-Acetyl-L-aspartate; 2-Oxosuccinamate; 5-Phosphoribosylamine; N-(L-Arginino)succinate; N6-(1,2-Dicarboxyethyl)-AMP; (S)-1-Pyrroline-5-carboxylate; N-Acetylaspartylglutamate; beta-Citryl-L-glutamate; N-Acetylaspartylglutamylglutamate

Related pathways:
Glycolysis / Gluconeogenesis; Citrate cycle (TCA cycle); Arginine biosynthesis; Purine metabolism; Pyrimidine metabolism; Glycine, serine and threonine metabolism; Monobactam biosynthesis; Lysine biosynthesis; Arginine and proline metabolism; Histidine metabolism; beta-Alanine metabolism; D-Amino acid metabolism; Glutathione metabolism; Amino sugar and nucleotide sugar metabolism; Pyruvate metabolism; Glyoxylate and dicarboxylate metabolism; Butanoate metabolism; C5-Branched dibasic acid metabolism; Nicotinate and nicotinamide metabolism; Pantothenate and CoA biosynthesis; Porphyrin metabolism; Nitrogen metabolism
